Valine, leucine and isoleucine degradation in Joostella marina DSM 19592
Subsystem of EMBL GEMs Joostella marina DSM 19592, a genome-scale metabolic model of Joostella marina DSM 19592. It holds 4 reactions and 3 genes.
The model file names no subsystems; reactions are grouped by the subsystem or pathway that their identifiers have in BiGG, VMH, KEGG or MetaCyc, so a group may be only a fragment of its pathway.

1. 3-hydroxyacyl-CoA dehydratase (3-hydroxyisobutyryl-CoA) (mitochondria) (ECOAH12), EC 4.2.1.17
   H2O + 2-Methylprop-2-enoyl-CoA => (S)-3-Hydroxyisobutyryl-CoA  (cytosol)

2. 2 Methylprop 2 enoyl CoA  2 Methylbut 2 enoyl CoA (ECOAH9ir), EC 4.2.1.17
   H2O + Trans-2-Methylbut-2-enoyl-CoA <=> (S)-3-Hydroxy-2-methylbutyryl-CoA  (cytosol)
   Genes: WP_008615227.1

3. 3 hydroxyacyl CoA dehydrogenase  2 Methylacetoacetyl CoA (HACD9), EC 1.1.1.35
   NAD+ + (S)-3-Hydroxy-2-methylbutyryl-CoA <=> H+ + NADH + 2-Methyl-3-acetoacetyl-CoA  (cytosol)
   Genes: WP_008615930.1

4. 2-Methylacetyl-CoA thiolase (MACCOAT), EC 2.3.1.9
   CoA + 2-Methyl-3-acetoacetyl-CoA => Acetyl-CoA + Propanoyl-CoA  (cytosol)
   Genes: WP_008615927.1